S-adenosyl-L-methionine biosynthesis in Streptomyces chartreusis NRRL 3882

Class: Amino-acid biosynthesis. Proteins placed by automatic annotation (unreviewed entries).

Sub-pathway: S-adenosyl-L-methionine from L-methionine
Step 1 of 1: methionine adenosyltransferase (EC 2.5.1.6). Genes: metK (SCNRRL3882_6627, A0A2N9BIK7)
  L-methionine + ATP + H2O = S-adenosyl-L-methionine + phosphate + diphosphate [RHEA:21080]
